chlorophyll a degradation II

Organism: Catharanthus roseus
Source: CroseusCyc enzyme list, placed on PMN pathways by enzyme name (computationally predicted pathway/genome database)

Identifier: PWY-6927
Pathway class: Chlorophyll a Degradation
Linked pathways: chlorophyll a -> chlorophyll cycle
Evidence in the reference record: computational

Summary (from the reference record of this pathway):
General Background Chlorophyll degradation, corresponding to the loss of green color, is an integral part of leaf senescence and fruit ripening [PMID 16113212, 15012204, 10767575, 12675736]. Chlorophyll degradation may follow one of two routes, likely depending on the physiogical context in which it occurs. This pathway, chlorophyll a degradation II, begins in the chloroplast and may be the primary route for chlorophyll degradation in senescing leaves in Arabidopsis thaliana col and other species, such as broccoli (Brassica oleracea) [PMID 19304936, 20727617]. Meanwhile, the chlorophyll a degradation I pathway may be cytosolic and may operate during fruit senescence and in response to pathogens and wounding [PMID 15598807, 18633118]. Both of these pathways appear to lead to the production of a colourless, blue-fluorescing intermediate (primary fluorescent chlorophyll catabolite or pFCC) via the formation of a red chlorophyll catabolite (RCC). Following export of pFCC from the chloroplast, the final steps of chlorophyll catabolism are species-specific and involve a diversity of modifications of pFCC before the catabolites are finally stored in the vacuole in the form of a nonfluorescent chlorophyll catabolite, or NCCs [PMID 15012204, 16448336]. NCCs share a common tetrapyrrolic skeleton with an oxygenolytically opened porphyrin macrocycle, with peripheral, species-specific modification at several side chains within different NCCs. The final conversion of modified FCCs to NCCs is a non-enzymatic reaction catalyzed by the acidic vacuolar pH. About This Pathway In this route of chlorophyll degradation, the magnesium is removed from chlorophyll a prior to the dephytylation step. The first enzyme in this pathway has not been discovered to date, but the pheophyinase (PPH) enzyme catalyzing the second reaction in Arabidopsis thaliana col has been identified and characterized [PMID 19304936]. Evidence for this alternative route was collected after it was observed that the two chlorophyllases that catalyze the first step of the chlorophyll a degradation I variant pathway are not required for chlorophyll breakdown during leaf senescence in Arabidopsis thaliana col [PMID 17996203]. It was also noted that PPH transcript levels are upregulated in senescing Arabidopsis leaves [PMID 19304936]. The next two steps, which are shared by both variant pathways, are decisive in the loss of green colour. The ring-opening of, and production of the first identifiable colourless product pFCC from pheophorbide a requires two proteins from gerontoplasts membranes and stroma. Opening of the ring through oxygenolysis of pheophorbide a is catalyzed by the membrane-localized, nonheme iron-containing monooxygenase, pheophorbide a oxygenase (PaO) which yields red bilin RCC. This compound is channeled to RCCR which further reduces it to form pFCC. Both enzymes use reduced ferredoxin as immediate electron donor [PMID 15012204].

Reaction steps:
1. chlorophyll a + 3 H+ => pheophytin a + Mg2+ (EC 4.99.1.10; RXN-8378)
   enzyme: magnesium dechelatase, encoded by CRO_104664
2. pheophytin a + H2O => pheophorbide a + phytol + 2 H+ (EC 3.1.1.14; RXN-8357)
   enzyme: Chlorophyllase, encoded by CRO_139533, CRO_139576, CRO_126702, CRO_116063
   enzyme: pheophytinase a, encoded by CRO_137337, CRO_118572, CRO_102611, CRO_119517
3. pheophorbide a + dioxygen + 2 reduced ferredoxin [iron-sulfur] cluster + 2 H+ => epoxypheophorbide a + H2O + 2 oxidized ferredoxin [iron-sulfur] cluster (RXN-17252)
   enzyme: pheophorbide a oxygenase, encoded by CRO_124780, CRO_122596, CRO_122600
4. epoxypheophorbide a + H2O => red chlorophyll catabolite (RXN-17253; spontaneous)
5. red chlorophyll catabolite + 2 reduced ferredoxin [iron-sulfur] cluster + 2 H+ => primary fluorescent chlorophyll catabolite + 2 oxidized ferredoxin [iron-sulfur] cluster (EC 1.3.7.12; RXN-7741)
   enzyme: red chlorophyll catabolite reductase, encoded by CRO_121686

Genes (13): CRO_104664, CRO_139533, CRO_139576, CRO_137337, CRO_118572, CRO_102611, CRO_126702, CRO_119517, CRO_116063, CRO_124780, CRO_122596, CRO_122600, CRO_121686
